One subsystem of Corynebacterium-Pseudopelargi (paromita98/RECONSTRUCTION-OF-GENOME-SCALE-METABOLIC-MODEL), a genome-scale metabolic model of Corynebacterium pseudopelargi: 5 reactions and 1 gene.

reaction | equation | compartment | EC | gene rule | PMID
rxn04674 | S-Adenosyl-L-methionine + Demethylphylloquinone → H+ + S-Adenosyl-homocysteine + Vitamin K1 | cytosol | 2.1.1.163 | NZ_CP033898_1_2089917_2089234 | -
1,4-dihydroxy-2-naphthoate octaprenyltransferase | 1-4-Dihydroxy-2-naphthoate + Farnesylfarnesylgeraniol → PPi + CO2 + 2-Demethylmenaquinol 8 | cytosol | 2.5.1.74 | - | -
S-adenosylmethione:2-demthylmenaquinole methyltransferase (menaquinone 8) | S-Adenosyl-L-methionine + 2-Demethylmenaquinol 8 → H+ + S-Adenosyl-homocysteine + Menaquinol 8 | cytosol | 2.1.1.163 | NZ_CP033898_1_2089917_2089234 | -
1-4-dihydroxy-2-naphthoate-hexaprenyltransferase | 1-4-Dihydroxy-2-naphthoate + all-trans-Hexaprenyl diphosphate → PPi + CO2 + 2-[(2E,6E,10E,14E,18E)-3,7,11,15,19,23-hexamethyltetracosa-2,6,10,14,18,22-hexaen-1-yl]naphthalene-1,4-diol | cytosol | 2.5.1.74 | - | -
RXN-9220 | S-Adenosyl-L-methionine + 2-[(2E,6E,10E,14E,18E)-3,7,11,15,19,23-hexamethyltetracosa-2,6,10,14,18,22-hexaen-1-yl]naphthalene-1,4-diol → H+ + S-Adenosyl-homocysteine + Menaquinol6 | cytosol | 2.1.1.163 | NZ_CP033898_1_2089917_2089234 | -

Subsystem: menaquinol-13 biosynthesis